Organism: Lyngbya aestuarii BL J. Proteins placed by automatic annotation (unreviewed entries).

Sub-pathway: chorismate from D-erythrose 4-phosphate and phosphoenolpyruvate
Step 2 of 7: 3-dehydroquinate synthase (EC 4.2.3.4). Genes: aroB (M595_4142, U7QFS4)
  7-phospho-2-dehydro-3-deoxy-D-arabino-heptonate = 3-dehydroquinate + phosphate [RHEA:21968]
Step 3 of 7: 3-dehydroquinate dehydratase (EC 4.2.1.10). Genes: aroQ (M595_0887, U7QML8)
  3-dehydroquinate = 3-dehydroshikimate + H2O [RHEA:21096]
Step 4 of 7: shikimate dehydrogenase (NADP(+)) (EC 1.1.1.25). Genes: aroE (M595_4519, U7QGG3)
  shikimate + NADP(+) = 3-dehydroshikimate + NADPH + H(+) [RHEA:17737]
Step 5 of 7: shikimate kinase (EC 2.7.1.71). Genes: aroK (M595_3805, U7QIE9)
  shikimate + ATP = 3-phosphoshikimate + ADP + H(+) [RHEA:13121]
Step 6 of 7: 3-phosphoshikimate 1-carboxyvinyltransferase (EC 2.5.1.19). Genes: aroA (M595_3009, U7QKU4)
  3-phosphoshikimate + phosphoenolpyruvate = 5-O-(1-carboxyvinyl)-3-phosphoshikimate + phosphate [RHEA:21256]
Step 7 of 7: chorismate synthase (EC 4.2.3.5). Genes: aroC (M595_3605, U7QEN6)
  5-O-(1-carboxyvinyl)-3-phosphoshikimate = chorismate + phosphate [RHEA:21020]

Pathway: chorismate biosynthesis (metabolic intermediate biosynthesis) in Lyngbya aestuarii BL J.
